A KEGG organism pathway
Organism: Halalkalibacter krulwichiae (Prokaryotes > Bacteria > Bacilli > Halalkalibacter)
Projected from a reference pathway through KEGG orthologs, so not all of it need apply to this organism.

Reactions:
* L-Methionine => S-Adenosyl-L-methionine. Orthophosphate + Diphosphate + S-Adenosyl-L-methionine <=> ATP + L-Methionine + H2O (R00177, EC 2.5.1.6). Catalysed by S-adenosylmethionine synthetase: metK (BkAM31D_19200).
* cis-beta-D-Glucosyl-2-hydroxycinnamate => cis-2-Hydroxycinnamate. cis-beta-D-Glucosyl-2-hydroxycinnamate + H2O <=> cis-2-Hydroxycinnamate + D-Glucose (R04998, EC 3.2.1.21). Catalysed by beta-glucosidase: bglX (BkAM31D_09200).
* 3-Dehydroshikimate => 3,5-Dehydroshikimate. 3-Dehydroshikimate + NADP+ <=> 3,5-Dehydroshikimate + NADPH + H+ (R12885, EC 1.1.1.25). Catalysed by shikimate dehydrogenase: aroE (BkAM31D_05150).

The pathway described above: Biosynthesis of various plant secondary metabolites - Halalkalibacter krulwichiae
KEGG pathway bkw00999
Class: Metabolism > Biosynthesis of other secondary metabolites
